Organism: Cyanobium usitatum str. Tous. Proteins placed by automatic annotation (unreviewed entries).

Member: phosphatidylglycerol--prolipoprotein diacylglyceryl transferase (EC 2.5.1.145). Genes: lgt (C7K55_00530, A0A2P7N1H6)
  L-cysteinyl-[prolipoprotein] + a 1,2-diacyl-sn-glycero-3-phospho-(1'-sn-glycerol) = an S-1,2-diacyl-sn-glyceryl-L-cysteinyl-[prolipoprotein] + sn-glycerol 1-phosphate + H(+) [RHEA:56712]

Pathway: lipoprotein biosynthesis (diacylglyceryl transfer) (protein modification) in Cyanobium usitatum str. Tous.
